L-threonine biosynthesis in Pseudomonas viridiflava ICMP 13104

Class: Amino-acid biosynthesis. Proteins placed by automatic annotation (unreviewed entries).

Sub-pathway: L-threonine from L-aspartate
Step 1 of 5: aspartate kinase (EC 2.7.2.4). Genes: AO067_09140 (A0A0W0HPS4)
  L-aspartate + ATP = 4-phospho-L-aspartate + ADP [RHEA:23776]
Step 2 of 5: aspartate-semialdehyde dehydrogenase (EC 1.2.1.11). Genes: asd (AO067_12440, A0A0W0H8H2)
  L-aspartate 4-semialdehyde + phosphate + NADP(+) = 4-phospho-L-aspartate + NADPH + H(+) [RHEA:24284]
Step 3 of 5: homoserine dehydrogenase (EC 1.1.1.3). Genes: AO067_23600 (A0A0W0HX33)
  L-homoserine + NAD(+) = L-aspartate 4-semialdehyde + NADH + H(+) [RHEA:15757]
Step 5 of 5: threonine synthase (EC 4.2.3.1). Genes: AO067_23605 (A0A0W0HWT9)
  O-phospho-L-homoserine + H2O = L-threonine + phosphate [RHEA:10840]
